Fatty acid activation in Oceanobacillus sojae SK 2
Subsystem of EMBL GEMs Oceanobacillus sojae SK 2, a genome-scale metabolic model of Oceanobacillus sojae SK 2. It holds 3 reactions and 2 genes.
The model file names no subsystems; reactions are grouped by the subsystem or pathway that their identifiers have in BiGG, VMH, KEGG or MetaCyc, so a group may be only a fragment of its pathway.

1. Fatty acid  CoA ligase  hexadecanoate (FACOAL160), EC 6.2.1.3
   ATP + CoA + Hexadecanoate (n-C16:0) => AMP + Palmitoyl-CoA (n-C16:0CoA) + Diphosphate  (cytosol)
   Genes: WP_077603211.1 or WP_077604765.1

2. Fatty acid  CoA ligase  hexadecenoate (FACOAL161)
   ATP + CoA + Hexadecenoate (n-C16:1) => AMP + Hexadecenoyl-CoA (n-C16:1CoA) + Diphosphate  (cytosol)
   Genes: WP_077603211.1 or WP_077604765.1

3. Fatty acid  CoA ligase  octadecenoate (FACOAL181)
   ATP + CoA + Octadecenoate (n-C18:1) => AMP + Octadecenoyl-CoA (n-C18:1CoA) + Diphosphate  (cytosol)
   Genes: WP_077603211.1 or WP_077604765.1